LPS core biosynthesis in Methylorubrum salsuginis

Class: Bacterial outer membrane biogenesis. Proteins placed by automatic annotation (unreviewed entries).

Member: lipid IVA 3-deoxy-D-manno-octulosonic acid transferase (EC 2.4.99.12). Genes: SAMN04488125_11335 (A0A1I4GVZ4)
  lipid IVA (E. coli) + CMP-3-deoxy-beta-D-manno-octulosonate = alpha-Kdo-(2->6)-lipid IVA (E. coli) + CMP + H(+) [RHEA:28066]
